Organism: Acidithrix ferrooxidans. Proteins placed by automatic annotation (unreviewed entries).

Other members. Genes: cfiB2 (AXFE_23870, A0A0D8HFZ1)

Pathway: malonyl-CoA biosynthesis (lipid metabolism) in Acidithrix ferrooxidans.
